L-serine biosynthesis in Azospirillum humicireducens

Class: Amino-acid biosynthesis. Proteins placed by automatic annotation (unreviewed entries).

Sub-pathway: L-serine from 3-phospho-D-glycerate
Step 1 of 3: phosphoglycerate dehydrogenase (EC 1.1.1.95); 2-oxoglutarate reductase (EC 1.1.1.399). Genes: A6A40_03735 (A0A160JIR6)
  (2R)-3-phosphoglycerate + NAD(+) = 3-phosphooxypyruvate + NADH + H(+) [RHEA:12641]
  (R)-2-hydroxyglutarate + NAD(+) = 2-oxoglutarate + NADH + H(+) [RHEA:49612]
Step 2 of 3: phosphoserine transaminase (EC 2.6.1.52). Genes: A6A40_29635 (A0A2R4VXD6)
  O-phospho-L-serine + 2-oxoglutarate = 3-phosphooxypyruvate + L-glutamate [RHEA:14329]
Step 3 of 3: phosphoserine phosphatase (EC 3.1.3.3). Genes: serB (A6A40_08750, A0A168Y737)
  O-phospho-L-serine + H2O = L-serine + phosphate [RHEA:21208]
  O-phospho-D-serine + H2O = D-serine + phosphate [RHEA:24873]
